Pathway: Pinene, camphor and geraniol degradation - Nocardioides mesophilus
KEGG pathway nmes00907
Organism: Nocardioides mesophilus (Prokaryotes > Bacteria > Actinomycetota > Nocardioides)
The steps and any description are KEGG's general ones. This genome's genes are matched to them by orthology.
Class: Metabolism > Metabolism of terpenoids and polyketides

Reactions
  3-Hydroxy-3-(4-methylpent-3-en-1-yl)glutaryl-CoA => 7-Methyl-3-oxo-6-octenoyl-CoA. 3-Hydroxy-3-(4-methylpent-3-en-1-yl)glutaryl-CoA <=> 7-Methyl-3-oxo-6-octenoyl-CoA + Acetate (R08090, EC 4.1.3.4). Catalysed by hydroxymethylglutaryl-CoA lyase: H9L09_09455.
  7-Methyl-3-oxo-6-octenoyl-CoA => 5-Methylhex-4-enoyl-CoA. 7-Methyl-3-oxo-6-octenoyl-CoA + CoA <=> 5-Methylhex-4-enoyl-CoA + Acetyl-CoA (R08091, EC 2.3.1.16). Catalysed by acetyl-CoA acyltransferase: H9L09_21405.
  (2E)-5-Methylhexa-2,4-dienoyl-CoA => 3-Hydroxy-5-methylhex-4-enoyl-CoA. (2E)-5-Methylhexa-2,4-dienoyl-CoA + H2O <=> 3-Hydroxy-5-methylhex-4-enoyl-CoA (R08093, EC 4.2.1.17). Catalysed by enoyl-CoA hydratase: H9L09_16070, H9L09_14660; 3-hydroxyacyl-CoA dehydrogenase / enoyl-CoA hydratase / 3-hydroxybutyryl-CoA epimerase: H9L09_08510.
  3-Hydroxy-5-methylhex-4-enoyl-CoA => 5-Methyl-3-oxo-4-hexenoyl-CoA. 3-Hydroxy-5-methylhex-4-enoyl-CoA + NAD+ <=> 5-Methyl-3-oxo-4-hexenoyl-CoA + NADH + H+ (R08094, EC 1.1.1.35). Catalysed by 3-hydroxyacyl-CoA dehydrogenase / enoyl-CoA hydratase / 3-hydroxybutyryl-CoA epimerase: H9L09_08510.
  5-Methyl-3-oxo-4-hexenoyl-CoA => 3-Methylcrotonyl-CoA. 5-Methyl-3-oxo-4-hexenoyl-CoA + CoA <=> 3-Methylcrotonyl-CoA + Acetyl-CoA (R08095, EC 2.3.1.16). Catalysed by acetyl-CoA acyltransferase: H9L09_21405.
  cis-2-Methyl-5-isopropylhexa-2,5-dienoyl-CoA => 3-Hydroxy-2,6-dimethyl-5-methylene-heptanoyl-CoA. cis-2-Methyl-5-isopropylhexa-2,5-dienoyl-CoA + H2O <=> 3-Hydroxy-2,6-dimethyl-5-methylene-heptanoyl-CoA (R06411, EC 4.2.1.17). Catalysed by enoyl-CoA hydratase: H9L09_16070, H9L09_14660; 3-hydroxyacyl-CoA dehydrogenase / enoyl-CoA hydratase / 3-hydroxybutyryl-CoA epimerase: H9L09_08510.
  trans-2-Methyl-5-isopropylhexa-2,5-dienoyl-CoA => 3-Hydroxy-2,6-dimethyl-5-methylene-heptanoyl-CoA. trans-2-Methyl-5-isopropylhexa-2,5-dienoyl-CoA + H2O <=> 3-Hydroxy-2,6-dimethyl-5-methylene-heptanoyl-CoA (R06412, EC 4.2.1.17). Catalysed by enoyl-CoA hydratase: H9L09_16070, H9L09_14660; 3-hydroxyacyl-CoA dehydrogenase / enoyl-CoA hydratase / 3-hydroxybutyryl-CoA epimerase: H9L09_08510.
